Regulon: GATA12 targets
Species: Arabidopsis thaliana
Database: PlantRegMap
Transcription factor gene: AT5G25830

Targets with a motif in open or footprinted chromatin (212):
AGD6, AGF1, AGL93, AGP18, APG9, APK2B, ARLA1D, ARPC4, AT1G01910, AT1G04420, AT1G09200, AT1G10410, AT1G11550, AT1G14460, AT1G18340, AT1G19025, AT1G20015, AT1G20300, AT1G25260, AT1G28030, AT1G45110, AT1G47970, AT1G48120, AT1G49790, AT1G50000,
AT1G54670, AT1G54680, AT1G56020, AT1G61540, AT1G61600, AT1G63220, AT1G63230, AT1G64120, AT1G64130, AT1G67590, AT1G69510, AT1G72240, AT2G02410, AT2G05765, AT2G05790, AT2G18400, AT2G18410, AT2G20784, AT2G21090, AT2G25690, AT2G28330, AT2G29020, AT2G30600, AT2G30780, AT2G33220,
AT2G34350, AT2G37220, AT2G37230, AT2G40280, AT2G48020, AT3G02555, AT3G02560, AT3G03610, AT3G03920, AT3G04930, AT3G06780, AT3G07030, AT3G08530, AT3G10530, AT3G14075, AT3G24120, AT3G28140, AT3G28430, AT3G28760, AT3G29180, AT3G47830, AT3G50010, AT3G57460, AT3G59540, AT3G62120,
AT3G63052, AT4G03113, AT4G04190, AT4G04670, AT4G08455, AT4G12090, AT4G12240, AT4G12270, AT4G14300, AT4G18030, AT4G22560, AT4G23440, AT4G26542, AT4G26770, AT4G30260, AT4G36440, AT4G36640, AT4G38545, AT4G38550, AT4G40040, AT4G40042, AT5G05220, AT5G08780, AT5G09445, AT5G10630,
AT5G14430, AT5G15190, AT5G15610, AT5G16720, AT5G17210, AT5G18245, AT5G18525, AT5G18540, AT5G19900, AT5G24390, AT5G25010, AT5G26680, AT5G27550, AT5G27560, AT5G40700, AT5G47360, AT5G51300, AT5G52070, AT5G55640, AT5G59732, AT5G59960, AT5G63060, AT5G63063, AT5G63930, AT5G65950,
ATAF2, ATSUV3, AVP1, BARD1, BPEp, BSK3, Cand1, Cand7, CAP1, CCS52A2, CEF, CINV1, CIP8, CYP705A9, DAA1, ECT7, emb1381, EMB2024, emb2739, EMP1, FLS2, FZR2, GAMMA CAL1, GAPC1, GAS41,
GCL1, GCT, GSTU26, HMGB6, HOG1, HSP60-2, HY5, HYP1, IMPA-4, IQD14, LETM1, LSH6, LSM1B, MC4, MDAR4, MGP2, MIR859, MOS11, MSRB1, MSRB7, MSRB9, NAP1;3, NHO1, NPSN11, NRPB1,
PDF2.5, PEN2, PER1, PLC4, PR5, PSAT1, PUB49, RABA1f, RALF23, RAN3, RER1B, RNR2A, ROC5, RPS2, RRP4, SCPL43, SERK5, SETH2, SHS1, SK13, SPS2, SSN2, STIPL1, STOP1, STP7,
SUVH1, SUVH2, SYN3, THO1, TOC75-IV, TUA2, TUA3, TUB5, UBA1, UBP6, UGT76E1, WIP2
